A KEGG organism pathway
Organism: Xiamenia xianingshaonis (Prokaryotes > Bacteria > Actinomycetota > Xiamenia)
Genes are placed on KEGG's reference pathway by orthology. The organism may not use every step.

Reactions:
  Nicotinate D-ribonucleotide <=> Deamino-NAD+. ATP + Nicotinate D-ribonucleotide <=> Diphosphate + Deamino-NAD+ (R03005, EC 2.7.7.18). Catalysed by nicotinate-nucleotide adenylyltransferase: nadD (J7S26_05260).
  Nicotinate D-ribonucleotide <=> Nicotinate. Nicotinate D-ribonucleotide + Diphosphate + ADP + Orthophosphate <=> Nicotinate + 5-Phospho-alpha-D-ribose 1-diphosphate + ATP + H2O + H+ (R01724, EC 6.3.4.21). Catalysed by nicotinate phosphoribosyltransferase: J7S26_05540.
  Nicotinamide D-ribonucleotide <=> NAD+. ATP + Nicotinamide D-ribonucleotide <=> Diphosphate + NAD+ (R00137, EC 2.7.7.18). Catalysed by nicotinate-nucleotide adenylyltransferase: nadD.
  NAD+ => Nicotinamide. NAD+ + Histone N6-acetyl-L-lysine + H2O <=> Nicotinamide + Histone-L-lysine + O-Acetyl-ADP-ribose + H+ (R10633, EC 2.3.1.286). Catalysed by NAD-dependent protein deacetylase/lipoamidase: J7S26_04015.
  NAD+ => Nicotinamide. NAD+ + Protein N6-acetyl-L-lysine + H2O <=> Nicotinamide + Protein lysine + O-Acetyl-ADP-ribose + H+ (R10634, EC 2.3.1.286). Catalysed by NAD-dependent protein deacetylase/lipoamidase: J7S26_04015.
  NAD+ <=> NADP+. NADPH + NAD+ + H+ <=> NADP+ + NADH + H+ (R13176, EC 7.1.1.1). Catalysed by proton-translocating NAD(P)+ transhydrogenase subunit alpha: J7S26_06775; proton-translocating NAD(P)+ transhydrogenase subunit beta: J7S26_06770.

The pathway described above: Nicotinate and nicotinamide metabolism - Xiamenia xianingshaonis
KEGG pathway ebz00760
Class: Metabolism > Metabolism of cofactors and vitamins
